MapMan bin: Protein homeostasis > proteolysis > metallopeptidase activities > carboxypeptidase activities > M14-class carboxypeptidase
Species: Manihot esculenta
Database: MapMan bin assignment (MapMan store resource 540)
Identifier: 19.4.5.7.1
Parent bin: Protein homeostasis > proteolysis > metallopeptidase activities > carboxypeptidase activities

Genes assigned to this bin (2):
- LOC110606976 (metallocarboxypeptidase A-like protein TRV_02598)
- LOC110616250 (metallocarboxypeptidase A-like protein MCYG_01475)
